A KEGG organism pathway
Organism: Carnobacterium divergens (Prokaryotes > Bacteria > Bacilli > Carnobacterium)
Projected from a reference pathway through KEGG orthologs, so not all of it need apply to this organism.

Reactions:
L-Glutamate => gamma-L-Glutamyl-L-cysteine. ATP + L-Glutamate + L-Cysteine <=> ADP + Orthophosphate + gamma-L-Glutamyl-L-cysteine (R00894, EC 6.3.2.2). Catalysed by glutamate---cysteine ligase / glutathione synthase: BFC22_08675.
gamma-L-Glutamyl-L-cysteine => Glutathione. ATP + gamma-L-Glutamyl-L-cysteine + Glycine <=> ADP + Orthophosphate + Glutathione (R00497, EC 6.3.2.3). Catalysed by glutamate---cysteine ligase / glutathione synthase: BFC22_08675.
NADPH + Glutathione disulfide => NADP+ + Glutathione. 2 Glutathione + NADP+ <=> Glutathione disulfide + NADPH + H+ (R00115, EC 1.8.1.7). Catalysed by glutathione reductase (NADPH): BFC22_11195.
Glutathione => Glutathione disulfide. Hydrogen peroxide + 2 Glutathione <=> Glutathione disulfide + 2 H2O (R00274, EC 1.11.1.9). Catalysed by glutathione peroxidase: BFC22_03965.
NADP+ => NADPH. 6-Phospho-D-gluconate + NADP+ <=> D-Ribulose 5-phosphate + CO2 + NADPH + H+ (R01528, EC 1.1.1.44). Catalysed by 6-phosphogluconate dehydrogenase: BFC22_09500, BFC22_11320.
NADP+ => NADPH. beta-D-Glucose 6-phosphate + NADP+ <=> D-Glucono-1,5-lactone 6-phosphate + NADPH + H+ (R02736, EC 1.1.1.363, 1.1.1.49). Catalysed by glucose-6-phosphate 1-dehydrogenase: BFC22_09265.

The pathway described above: Glutathione metabolism - Carnobacterium divergens
KEGG pathway cdj00480
Class: Metabolism > Metabolism of other amino acids
